Organism: Niallia endozanthoxylica. Proteins placed by automatic annotation (unreviewed entries).

Sub-pathway: (S)-lactate from pyruvate
Step 1 of 1: L-lactate dehydrogenase (EC 1.1.1.27). Genes: ldh (F4V44_02320, A0A5J5I3P2)
  (S)-lactate + NAD(+) = pyruvate + NADH + H(+) [RHEA:23444]

Pathway: pyruvate fermentation to lactate (fermentation) in Niallia endozanthoxylica.
